DTTP biosynthesis in Amycolatopsis umgeniensis

Class: Pyrimidine metabolism. Proteins placed by automatic annotation (unreviewed entries).

Member: thymidylate synthase (FAD) (EC 2.1.1.148). Genes: thyX (HDA45_006647, A0A841BC72)
  dUMP + (6R)-5,10-methylene-5,6,7,8-tetrahydrofolate + NADPH + H(+) = dTMP + (6S)-5,6,7,8-tetrahydrofolate + NADP(+) [RHEA:29043]
